Fatty acid biosynthesis in Levilactobacillus suantsaiihabitans

Class: Lipid metabolism. Proteins placed by automatic annotation (unreviewed entries).

Other members. Genes: acpP (EGT51_10420, A0A4Z0J967)
